GMP biosynthesis via salvage pathway in Aliiroseovarius pelagivivens

Class: Purine metabolism. Proteins placed by automatic annotation (unreviewed entries).

Sub-pathway: GMP from guanine
Step 1 of 1: hypoxanthine phosphoribosyltransferase (EC 2.4.2.8); xanthine phosphoribosyltransferase (EC 2.4.2.22). Genes: gpt (ALP8811_01164, A0A2R8AJV8)
  IMP + diphosphate = hypoxanthine + 5-phospho-alpha-D-ribose 1-diphosphate [RHEA:17973]
  GMP + diphosphate = guanine + 5-phospho-alpha-D-ribose 1-diphosphate [RHEA:25424]
  XMP + diphosphate = xanthine + 5-phospho-alpha-D-ribose 1-diphosphate [RHEA:10800]
